# Vesicle trafficking > endocytic trafficking > Retromer-mediated protein recycling > BLOC-1 regulatory complex > component BLOS1

Organism: Panicum hallii
Source: MapMan bin assignment (PLAZA 5.0)

Genes assigned to this bin (2):
- Pahal.3G005900
- Pahal.8G006700

Identifier: 22.4.2.4.1
Parent bin: Vesicle trafficking > endocytic trafficking > Retromer-mediated protein recycling > BLOC-1 regulatory complex
